Pathway: Efferocytosis - Helicobacter pylori 26695
KEGG pathway heo04148
Organism: Helicobacter pylori 26695 (Prokaryotes > Bacteria > Campylobacterota > Helicobacter)
The steps and any description are KEGG's general ones. This genome's genes are matched to them by orthology.
Class: Cellular Processes > Transport and catabolism

[Genes]
* C694_07230: arginase [K01476; EC 3.5.3.1]
* C694_07980: ubiquinol-cytochrome c reductase, iron-sulfur subunit [K00411; EC 7.1.1.8]
